RNA processing > pre-mRNA splicing > U1/U2/U4/U5-associated Sm accessory ribonucleoprotein complex
Setaria italica, MapMan bin assignment (PLAZA 5.0)

Identifier: 16.2.2
Parent bin: RNA processing > pre-mRNA splicing
Child terms with annotated genes: RNA processing > pre-mRNA splicing > U1/U2/U4/U5-associated Sm accessory ribonucleoprotein complex > component Sm-B (1); RNA processing > pre-mRNA splicing > U1/U2/U4/U5-associated Sm accessory ribonucleoprotein complex > component Sm-D1 (1); RNA processing > pre-mRNA splicing > U1/U2/U4/U5-associated Sm accessory ribonucleoprotein complex > component Sm-D2 (3); RNA processing > pre-mRNA splicing > U1/U2/U4/U5-associated Sm accessory ribonucleoprotein complex > component Sm-D3 (2); RNA processing > pre-mRNA splicing > U1/U2/U4/U5-associated Sm accessory ribonucleoprotein complex > component Sm-E (1); RNA processing > pre-mRNA splicing > U1/U2/U4/U5-associated Sm accessory ribonucleoprotein complex > component Sm-F (2); RNA processing > pre-mRNA splicing > U1/U2/U4/U5-associated Sm accessory ribonucleoprotein complex > component Sm-G (2)

RNA processing > pre-mRNA splicing > U1/U2/U4/U5-associated Sm accessory ribonucleoprotein complex > component Sm-B (1):
- Seita.2G044300

RNA processing > pre-mRNA splicing > U1/U2/U4/U5-associated Sm accessory ribonucleoprotein complex > component Sm-D1 (1):
Seita.7G132400

RNA processing > pre-mRNA splicing > U1/U2/U4/U5-associated Sm accessory ribonucleoprotein complex > component Sm-D2 (3):
- Seita.5G465700
- Seita.3G065200
- Seita.7G169200

RNA processing > pre-mRNA splicing > U1/U2/U4/U5-associated Sm accessory ribonucleoprotein complex > component Sm-D3 (2):
Seita.1G002300 Seita.9G473900

RNA processing > pre-mRNA splicing > U1/U2/U4/U5-associated Sm accessory ribonucleoprotein complex > component Sm-E (1):
- Seita.6G062900

RNA processing > pre-mRNA splicing > U1/U2/U4/U5-associated Sm accessory ribonucleoprotein complex > component Sm-F (2):
Seita.1G067900, Seita.1G065900

RNA processing > pre-mRNA splicing > U1/U2/U4/U5-associated Sm accessory ribonucleoprotein complex > component Sm-G (2):
Seita.9G367700, Seita.2G385800
